L-histidine biosynthesis in Pseudarthrobacter chlorophenolicus A6

Class: Amino-acid biosynthesis. Proteins placed by automatic annotation (unreviewed entries).

Sub-pathway: L-histidine from 5-phospho-alpha-D-ribose 1-diphosphate
Step 3 of 9: phosphoribosyl-AMP cyclohydrolase (EC 3.5.4.19); phosphoribosyl-ATP diphosphatase (EC 3.6.1.31). Genes: hisI (Achl_1678, B8H6U4)
  1-(5-phospho-beta-D-ribosyl)-5'-AMP + H2O = 1-(5-phospho-beta-D-ribosyl)-5-[(5-phospho-beta-D-ribosylamino)methylideneamino]imidazole-4-carboxamide [RHEA:20049]
  1-(5-phospho-beta-D-ribosyl)-ATP + H2O = 1-(5-phospho-beta-D-ribosyl)-5'-AMP + diphosphate + H(+) [RHEA:22828]
Step 4 of 9: 1-(5-phosphoribosyl)-5-[(5-phosphoribosylamino)methylideneamino]imidazole-4-carboxamide isomerase (EC 5.3.1.16). Genes: hisA (Achl_1476, B8HGA3)
  1-(5-phospho-beta-D-ribosyl)-5-[(5-phospho-beta-D-ribosylamino)methylideneamino]imidazole-4-carboxamide = 5-[(5-phospho-1-deoxy-D-ribulos-1-ylimino)methylamino]-1-(5-phospho-beta-D-ribosyl)imidazole-4-carboxamide [RHEA:15469]
Step 5 of 9: imidazole glycerol-phosphate synthase (EC 4.3.2.10); glutaminase (EC 3.5.1.2). Genes: hisH (Achl_1474, B8HGA1)
  5-[(5-phospho-1-deoxy-D-ribulos-1-ylimino)methylamino]-1-(5-phospho-beta-D-ribosyl)imidazole-4-carboxamide + L-glutamine = D-erythro-1-(imidazol-4-yl)glycerol 3-phosphate + 5-amino-1-(5-phospho-beta-D-ribosyl)imidazole-4-carboxamide + L-glutamate + H(+) [RHEA:24793]
  L-glutamine + H2O = L-glutamate + NH4(+) [RHEA:15889]
Step 7 of 9: histidinol-phosphate transaminase (EC 2.6.1.9). Genes: hisC (Achl_1472, B8HG99)
  L-histidinol phosphate + 2-oxoglutarate = 3-(imidazol-4-yl)-2-oxopropyl phosphate + L-glutamate [RHEA:23744]
Step 8 of 9: histidinol-phosphatase (EC 3.1.3.15). Genes: Achl_2388 (B8HB39)
  L-histidinol phosphate + H2O = L-histidinol + phosphate [RHEA:14465]
Step 9 of 9: histidinol dehydrogenase (EC 1.1.1.23). Genes: hisD (Achl_1585, B8HGY4)
  L-histidinol + 2 NAD(+) + H2O = L-histidine + 2 NADH + 3 H(+) [RHEA:20641]
